# Amino acid metabolism > biosynthesis > pyruvate family > pyruvate-derived amino acids > leucine > 3-isopropylmalate dehydrogenase

Organism: Zostera marina
Source: MapMan bin assignment (PLAZA 5.0)

Genes assigned to this bin (2):
- Zosma07g00570
- Zosma01g23290

Identifier: 4.1.3.2.5.3
Parent bin: Amino acid metabolism > biosynthesis > pyruvate family > pyruvate-derived amino acids > leucine
